A KEGG organism pathway
Organism: Acidiphilium cryptum (Prokaryotes > Bacteria > Alphaproteobacteria > Acidiphilium)
Projected from a reference pathway through KEGG orthologs, so not all of it need apply to this organism.

Genes
- Acry_0913: DNA mismatch repair protein MutS [K03555]
- Acry_0628: DNA mismatch repair protein MutL [K03572]
- Acry_3295: ATP-dependent DNA helicase, Rep family [K03657; EC 5.6.2.4]
- Acry_0218: ATP-dependent DNA helicase, Rep family [K03657; EC 5.6.2.4]
- Acry_0795: UvrD/REP helicase [K03657; EC 5.6.2.4]
- Acry_1331: exodeoxyribonuclease VII, large subunit [K03601; EC 3.1.11.6]
- Acry_1199: exodeoxyribonuclease VII, small subunit [K03602; EC 3.1.11.6]
- Acry_1296: exonuclease RecJ [K07462; EC 3.1.-.-]
- Acry_2038: single-strand binding protein [K03111]
- Acry_2396: DNA polymerase III, alpha subunit [K02337; EC 2.7.7.7]
- Acry_1437: DNA polymerase III, beta subunit [K02338; EC 2.7.7.7]
- Acry_2000: DNA polymerase III, subunits gamma and tau [K02343; EC 2.7.7.7]
- Acry_2048: DNA polymerase III, delta subunit [K02340; EC 2.7.7.7]
- Acry_0971: DNA polymerase III, delta prime subunit [K02341; EC 2.7.7.7]
- Acry_2765: DNA polymerase III, epsilon subunit [K02342; EC 2.7.7.7]
- Acry_2411: DNA polymerase III chi subunit, HolC [K02339; EC 2.7.7.7]
- Acry_0757: DNA ligase, NAD-dependent [K01972; EC 6.5.1.2]

The pathway described above: Mismatch repair - Acidiphilium cryptum
KEGG pathway acr03430
Class: Genetic Information Processing > Replication and repair
